Glycosphingolipid biosynthesis - ganglio series in Brugia malayi
Subsystem of Path2Models BMID000000141115, a genome-scale metabolic model of Brugia malayi. It holds 2 reactions and 1 gene.
The model assigns no subsystems; reactions are grouped by the KEGG pathway of their KEGG reaction, so a group may be only a fragment of its pathway. Arrows are two-way because the pipeline did not curate directions.

reaction | equation | compartment | EC | gene rule | PMID
MNXR59672_i: N-Acetyl-D-galactosaminyl-(N-acetylneuraminyl)-D-galactosyl-D- glucosylceramide N-acetylhexosaminohydrolase | H2O + beta-D-GalNAc-(1->4)-[alpha-Neu5Ac-(2->3)]-beta-D-Gal-(1->4)-beta-D-Glc-(1<->1')-Cer <=> N-acetyl-D-galactosamine + alpha-N-acetylneuraminyl-(2->3)-alpha-D-galactosyl-(1->4)-beta-D-glucosyl-(1<->1)-ceramide | intracellular | 3.2.1.52 | Bma-hex-1 | -
MNXR56880_i: (N-Acetylneuraminyl)-galactosylglucosylceramide N-acetylgalactosaminyltransferase | H(+) + UDP + beta-D-GalNAc-(1->4)-[alpha-Neu5Ac-(2->3)]-beta-D-Gal-(1->4)-beta-D-Glc-(1<->1')-Cer <=> UDP-N-acetyl-alpha-D-galactosamine + alpha-N-acetylneuraminyl-(2->3)-alpha-D-galactosyl-(1->4)-beta-D-glucosyl-(1<->1)-ceramide | intracellular | 2.4.1.165, 2.4.1.92 | Bma-hex-1 | -